Organism: Brucella oryzae. Proteins placed by automatic annotation (unreviewed entries).

Other members. Genes: C3731_09045 (A0A2S7J123)

Pathway: UDP-alpha-D-xylose biosynthesis (nucleotide-sugar biosynthesis) in Brucella oryzae.
